Organism: Aspergillus minisclerotigenes. Proteins placed by automatic annotation (unreviewed entries).

Sub-pathway: acetoacetate and fumarate from L-phenylalanine
Step 6 of 6: fumarylacetoacetase (EC 3.7.1.2). Genes: BDV30DRAFT_217464 (A0A5N6IQS5), BDV30DRAFT_91183 (A0A5N6J922), BDV30DRAFT_236604 (A0A5N6J9Q0)
  4-fumarylacetoacetate + H2O = acetoacetate + fumarate + H(+) [RHEA:10244]

Not placed at a step:
Other members. Genes: BDV30DRAFT_28300 (A0A5N6IPI0), BDV30DRAFT_209032 (A0A5N6J6F4), BDV30DRAFT_91179 (A0A5N6J9K4), BDV30DRAFT_247062 (A0A5N6JD83)

Pathway: L-phenylalanine degradation (amino-acid degradation) in Aspergillus minisclerotigenes.
